Pathway: Fatty acid degradation - Anoxybacteroides amylolyticum
KEGG pathway aamy00071
Organism: Anoxybacteroides amylolyticum (Prokaryotes > Bacteria > Bacilli > Anoxybacteroides)
Genes are placed on KEGG's reference pathway by orthology. The organism may not use every step.
Class: Metabolism > Lipid metabolism

## beta-Oxidation (module M00087, complete in this genome)
1) Palmitoyl-CoA => trans-Hexadec-2-enoyl-CoA. Palmitoyl-CoA + FAD <=> trans-Hexadec-2-enoyl-CoA + FADH2 (R01279, EC 1.3.8.7). Catalysed by acyl-CoA dehydrogenase: GFC30_1306, GFC30_1610, GFC30_1945.
2) trans-Hexadec-2-enoyl-CoA <=> (S)-3-Hydroxyhexadecanoyl-CoA. (S)-3-Hydroxyhexadecanoyl-CoA <=> trans-Hexadec-2-enoyl-CoA + H2O (R04738, EC 4.2.1.17). Catalysed by enoyl-CoA hydratase: GFC30_1763; enoyl-CoA hydratase: GFC30_2954.
3) (S)-3-Hydroxyhexadecanoyl-CoA <=> 3-Oxopalmitoyl-CoA. (S)-3-Hydroxyhexadecanoyl-CoA + NAD+ <=> 3-Oxopalmitoyl-CoA + NADH + H+ (R04737, EC 1.1.1.35). Catalysed by 3-hydroxyacyl-CoA dehydrogenase: GFC30_603.
4) 3-Oxopalmitoyl-CoA <=> Tetradecanoyl-CoA + Acetyl-CoA. Tetradecanoyl-CoA + Acetyl-CoA <=> CoA + 3-Oxopalmitoyl-CoA (R03991, EC 2.3.1.16). Catalysed by acetyl-CoA acyltransferase: GFC30_1614, GFC30_604.
5) Tetradecanoyl-CoA => trans-Tetradec-2-enoyl-CoA. Tetradecanoyl-CoA + FAD <=> trans-Tetradec-2-enoyl-CoA + FADH2 (R03990, EC 1.3.8.7). Catalysed by acyl-CoA dehydrogenase: GFC30_1306, GFC30_1610, GFC30_1945.
6) trans-Tetradec-2-enoyl-CoA <=> (S)-3-Hydroxytetradecanoyl-CoA. (S)-3-Hydroxytetradecanoyl-CoA <=> trans-Tetradec-2-enoyl-CoA + H2O (R04740, EC 4.2.1.17). Catalysed by enoyl-CoA hydratase: GFC30_1763; enoyl-CoA hydratase: GFC30_2954.
7) (S)-3-Hydroxytetradecanoyl-CoA <=> 3-Oxotetradecanoyl-CoA. (S)-3-Hydroxytetradecanoyl-CoA + NAD+ <=> 3-Oxotetradecanoyl-CoA + NADH (R04739, EC 1.1.1.35). Catalysed by 3-hydroxyacyl-CoA dehydrogenase: GFC30_603.
8) 3-Oxotetradecanoyl-CoA <=> Lauroyl-CoA + Acetyl-CoA. Lauroyl-CoA + Acetyl-CoA <=> CoA + 3-Oxotetradecanoyl-CoA (R03858, EC 2.3.1.16). Catalysed by acetyl-CoA acyltransferase: GFC30_1614, GFC30_604.
9) Lauroyl-CoA => 2-trans-Dodecenoyl-CoA. Lauroyl-CoA + FAD <=> 2-trans-Dodecenoyl-CoA + FADH2 (R03857, EC 1.3.8.7). Catalysed by acyl-CoA dehydrogenase: GFC30_1306, GFC30_1610, GFC30_1945.
10) 2-trans-Dodecenoyl-CoA <=> (S)-3-Hydroxydodecanoyl-CoA. (S)-3-Hydroxydodecanoyl-CoA <=> 2-trans-Dodecenoyl-CoA + H2O (R04170, EC 4.2.1.17). Catalysed by enoyl-CoA hydratase: GFC30_1763; enoyl-CoA hydratase: GFC30_2954.
11) (S)-3-Hydroxydodecanoyl-CoA <=> 3-Oxododecanoyl-CoA. (S)-3-Hydroxydodecanoyl-CoA + NAD+ <=> 3-Oxododecanoyl-CoA + NADH + H+ (R04741, EC 1.1.1.35). Catalysed by 3-hydroxyacyl-CoA dehydrogenase: GFC30_603.
12) 3-Oxododecanoyl-CoA <=> Decanoyl-CoA + Acetyl-CoA. Decanoyl-CoA + Acetyl-CoA <=> CoA + 3-Oxododecanoyl-CoA (R04742, EC 2.3.1.16). Catalysed by acetyl-CoA acyltransferase: GFC30_1614, GFC30_604.
13) Decanoyl-CoA => trans-Dec-2-enoyl-CoA. Decanoyl-CoA + FAD <=> trans-Dec-2-enoyl-CoA + FADH2 (R04754, EC 1.3.8.7). Catalysed by acyl-CoA dehydrogenase: GFC30_1306, GFC30_1610, GFC30_1945.
14) trans-Dec-2-enoyl-CoA <=> (S)-Hydroxydecanoyl-CoA. (S)-Hydroxydecanoyl-CoA <=> trans-Dec-2-enoyl-CoA + H2O (R04744, EC 4.2.1.17). Catalysed by enoyl-CoA hydratase: GFC30_1763; enoyl-CoA hydratase: GFC30_2954.
15) (S)-Hydroxydecanoyl-CoA <=> 3-Oxodecanoyl-CoA. (S)-Hydroxydecanoyl-CoA + NAD+ <=> 3-Oxodecanoyl-CoA + NADH + H+ (R04743, EC 1.1.1.35). Catalysed by 3-hydroxyacyl-CoA dehydrogenase: GFC30_603.
16) 3-Oxodecanoyl-CoA <=> Octanoyl-CoA + Acetyl-CoA. Octanoyl-CoA + Acetyl-CoA <=> CoA + 3-Oxodecanoyl-CoA (R03778, EC 2.3.1.16). Catalysed by acetyl-CoA acyltransferase: GFC30_1614, GFC30_604.
17) Octanoyl-CoA => trans-Oct-2-enoyl-CoA. Octanoyl-CoA + FAD <=> trans-Oct-2-enoyl-CoA + FADH2 (R03777, EC 1.3.8.7). Catalysed by acyl-CoA dehydrogenase: GFC30_1306, GFC30_1610, GFC30_1945.
18) trans-Oct-2-enoyl-CoA <=> (S)-3-Hydroxyoctanoyl-CoA. (S)-3-Hydroxyoctanoyl-CoA <=> trans-Oct-2-enoyl-CoA + H2O (R04746, EC 4.2.1.17). Catalysed by enoyl-CoA hydratase: GFC30_1763; enoyl-CoA hydratase: GFC30_2954.
19) (S)-3-Hydroxyoctanoyl-CoA <=> 3-Oxooctanoyl-CoA. (S)-3-Hydroxyoctanoyl-CoA + NAD+ <=> 3-Oxooctanoyl-CoA + NADH + H+ (R04745, EC 1.1.1.35). Catalysed by 3-hydroxyacyl-CoA dehydrogenase: GFC30_603.
20) 3-Oxooctanoyl-CoA <=> Hexanoyl-CoA + Acetyl-CoA. Hexanoyl-CoA + Acetyl-CoA <=> CoA + 3-Oxooctanoyl-CoA (R04747, EC 2.3.1.16). Catalysed by acetyl-CoA acyltransferase: GFC30_1614, GFC30_604.
21) Hexanoyl-CoA => trans-Hex-2-enoyl-CoA. Hexanoyl-CoA + FAD <=> trans-Hex-2-enoyl-CoA + FADH2 (R04751, EC 1.3.8.1, 1.3.8.7). Catalysed by butyryl-CoA dehydrogenase: GFC30_334; acyl-CoA dehydrogenase: GFC30_1306, GFC30_1610, GFC30_1945.
22) trans-Hex-2-enoyl-CoA <=> (S)-Hydroxyhexanoyl-CoA. (S)-Hydroxyhexanoyl-CoA <=> trans-Hex-2-enoyl-CoA + H2O (R04749, EC 4.2.1.17). Catalysed by enoyl-CoA hydratase: GFC30_1763.
23) (S)-Hydroxyhexanoyl-CoA <=> 3-Oxohexanoyl-CoA. (S)-Hydroxyhexanoyl-CoA + NAD+ <=> 3-Oxohexanoyl-CoA + NADH + H+ (R04748, EC 1.1.1.35). Catalysed by 3-hydroxyacyl-CoA dehydrogenase: GFC30_603.
24) 3-Oxohexanoyl-CoA <=> Butanoyl-CoA + Acetyl-CoA. Acetyl-CoA + Butanoyl-CoA <=> CoA + 3-Oxohexanoyl-CoA (R01177, EC 2.3.1.16, 2.3.1.9). Catalysed by acetyl-CoA C-acetyltransferase: GFC30_331; acetyl-CoA acyltransferase: GFC30_1614, GFC30_604.
25) Butanoyl-CoA => Crotonoyl-CoA. Butanoyl-CoA + FAD <=> FADH2 + Crotonoyl-CoA (R01175, EC 1.3.8.1, 1.3.8.7). Catalysed by butyryl-CoA dehydrogenase: GFC30_334; acyl-CoA dehydrogenase: GFC30_1306, GFC30_1610, GFC30_1945.
26) Crotonoyl-CoA <=> (S)-3-Hydroxybutanoyl-CoA. (S)-3-Hydroxybutanoyl-CoA <=> Crotonoyl-CoA + H2O (R03026, EC 4.2.1.17). Catalysed by enoyl-CoA hydratase: GFC30_1763; enoyl-CoA hydratase: GFC30_2954.
27) (S)-3-Hydroxybutanoyl-CoA <=> Acetoacetyl-CoA. (S)-3-Hydroxybutanoyl-CoA + NAD+ <=> Acetoacetyl-CoA + NADH + H+ (R01975, EC 1.1.1.35). Catalysed by 3-hydroxyacyl-CoA dehydrogenase: GFC30_603.
28) Acetoacetyl-CoA <=> Acetyl-CoA. 2 Acetyl-CoA <=> CoA + Acetoacetyl-CoA (R00238, EC 2.3.1.16, 2.3.1.9). Catalysed by acetyl-CoA C-acetyltransferase: GFC30_331; acetyl-CoA acyltransferase: GFC30_1614, GFC30_604.

## Further reactions
  Hexadecanoic acid <=> Palmitoyl-CoA. ATP + Hexadecanoic acid + CoA <=> AMP + Palmitoyl-CoA + Diphosphate (R01280, EC 6.2.1.3). Catalysed by long-chain-fatty-acid---CoA ligase: GFC30_1048, GFC30_1308, GFC30_2956.
  Primary alcohol <=> Aldehyde. Primary alcohol + NAD+ <=> Aldehyde + NADH + H+ (R00623, EC 1.1.1.1). Catalysed by acetaldehyde dehydrogenase / alcohol dehydrogenase: GFC30_272; alcohol dehydrogenase, propanol-preferring: adhT (GFC30_1926), adh (GFC30_353).
  Aldehyde <=> Fatty acid. Aldehyde + NAD+ + H2O <=> Fatty acid + NADH + H+ (R00631, EC 1.2.1.3). Catalysed by aldehyde dehydrogenase (NAD+): GFC30_1765, GFC30_736.

## Modules complete in this genome
  beta-Oxidation, acyl-CoA synthesis (M00086)
  beta-Oxidation (M00087)
